# Integrated stress response (ISR) signaling pathway - Aquipseudomonas alcaligenes
KEGG pathway palc04156
Organism: Aquipseudomonas alcaligenes (Prokaryotes > Bacteria > other Gammaproteobacteria > Aquipseudomonas)
The steps and any description are KEGG's general ones. This genome's genes are matched to them by orthology.
Only part of this genome's gene assignments is listed here.
Class: Cellular Processes > Cell growth and death

Genes
dnaK (A0T30_18190): molecular chaperone DnaK [K04043]
groEL (A0T30_17910): molecular chaperone GroEL [K04077; EC 5.6.1.7]
